Organism: Halocella SP3-1, genome GCF_003953885.1 (Clostridia); 20 of 21 orthologous groups of one pathway present.

- RpsA, Ribosomal protein S1 (COG0539): D7D81_RS12445 (WP_286169664.1, 753 aa)
- RpsB, Ribosomal protein S2 (COG0052): D7D81_RS13650 (WP_125990630.1, 251 aa)
- RpsC, Ribosomal protein S3 (COG0092): D7D81_RS19080 (WP_125991705.1, 214 aa)
- RpsD, Ribosomal protein S4 or related protein (COG0522): D7D81_RS18975 (WP_125991667.1, 208 aa)
- RpsE, Ribosomal protein S5 (COG0098): D7D81_RS19025 (WP_125991687.1, 166 aa)
- RpsF, Ribosomal protein S6 (COG0360): D7D81_RS02460 (WP_125986998.1, 96 aa)
- RpsG, Ribosomal protein S7 (COG0049): D7D81_RS19130 (WP_125991724.1, 155 aa)
- RpsH, Ribosomal protein S8 (COG0096): D7D81_RS19040 (WP_125991693.1, 132 aa)
- RpsI, Ribosomal protein S9 (COG0103): D7D81_RS18935 (WP_125991652.1, 131 aa)
- RpsJ, Ribosomal protein S10 (COG0051): D7D81_RS19115 (WP_125991718.1, 103 aa)
- RpsK, Ribosomal protein S11 (COG0100): D7D81_RS18980 (WP_125991669.1, 132 aa)
- RpsL, Ribosomal protein S12 (COG0048): D7D81_RS19135 (WP_125991726.1, 123 aa)
- RpsM, Ribosomal protein S13 (COG0099): D7D81_RS18985 (WP_125991671.1, 123 aa)
- RpsN, Ribosomal protein S14 (COG0199): D7D81_RS19045 (WP_125991695.1, 61 aa)
- RpsO, Ribosomal protein S15P/S13E (COG0184): D7D81_RS13535 (WP_125990611.1, 88 aa)
- RpsP, Ribosomal protein S16 (COG0228): D7D81_RS13860 (WP_125990662.1, 87 aa)
- RpsQ, Ribosomal protein S17 (COG0186): D7D81_RS19065 (WP_125991703.1, 86 aa)
- RpsR, Ribosomal protein S18 (COG0238): D7D81_RS02450 (WP_125986994.1, 71 aa)
- RpsS, Ribosomal protein S19 (COG0185): D7D81_RS19090 (WP_125991708.1, 94 aa)
- RpsT, Ribosomal protein S20 (COG0268): D7D81_RS10510 (WP_125989788.1, 87 aa)
Not found in this genome: RpsU (COG0828)

Pathway or system: Ribosome 30S subunit.
